Snx1
Organism: Mus musculus (translated from human by orthology)
Evidence: text mining, prediction, high-throughput screens or automatic expansion of pathway diagrams; not curated as such by hand
Identifier: Q6NZD2

Text-mined or predicted regulation:
Transcription factors without a cited paper, each regulates transcription of Snx1: Cebpa, Ctcf, E2f1, Ets1, Foxa1, Hnf4a, Tfap2c [PAZAR, DoRothEA confidence D]; Elk1, Kmt2b, Six5 [ReMap, DoRothEA confidence D]; Stat1 [ARACNe-GTEx, PAZAR, DoRothEA confidence D]